MAGEA3: predicted functional interactions
Reactome functional interaction network. Organism: Homo sapiens.

MAGEA3 has a predicted functional interaction (classifier score) with BPTF (0.88), MAGEA6 (0.93).